Pathway: Two-component system - Arthrobacter citreus
KEGG pathway acit02020
Organism: Arthrobacter citreus (Prokaryotes > Bacteria > Actinomycetota > Arthrobacter)
Genes are placed on KEGG's reference pathway by orthology. The organism may not use every step.
Class: Environmental Information Processing > Signal transduction

Two-component signal transduction systems enable bacteria to sense, respond, and adapt to changes in their environment or in their intracellular state. Each two-component system consists of a sensor protein-histidine kinase (HK) and a response regulator (RR). In the prototypical two-component pathway, the sensor HK phosphorylates its own conserved His residue in response to a signal(s) in the environment. Subsequently, the phosphoryl group of HK is transferred onto a specific Asp residue on the RR. The activated RR can then effect changes in cellular physiology, often by regulating gene expression. Two-component pathways thus often enable cells to sense and respond to stimuli by inducing changes in transcription.

## Interactions and regulation (reference wiring, genes placed by orthology)
* Key: -> activation, -| inhibition, => induced expression, =| repressed expression, --- binding, -+- dissociation, ..> indirect effect, -/- lost interaction, ... state change.
* Orthophosphate is linked to HPK19_17925 [phoR]/HPK19_22825 [phoR]/HPK19_05900 [phoR] (relation type not given)
* HPK19_17925 [phoR]/HPK19_22825 [phoR]/HPK19_05900 [phoR] -> HPK19_20600 [phoB1]/HPK19_22820 [phoB1] (phosphorylation)
* HPK19_20600 [phoB1]/HPK19_22820 [phoB1] => HPK19_07970 [ALP]
* HPK19_16515 [degS] -> HPK19_16510 [degU]/HPK19_21235 [degU]/HPK19_05250 [degU] (phosphorylation)
* Potassium cation -> HPK19_11190 [kdpD]
* Bacitracin/Ramoplanin A2/Vancomycin is linked to HPK19_06620 [liaS]/HPK19_07090 [liaS] (relation type not given)
* HPK19_06620 [liaS]/HPK19_07090 [liaS] -> HPK19_07085 [liaR] (phosphorylation)
* HPK19_07085 [liaR] => HPK19_01970 [liaI]; HPK19_06620 [liaS]/HPK19_07090 [liaS]; HPK19_07085 [liaR]
* HPK19_04840 [desK] -> HPK19_04845 [desR] (phosphorylation)
* HPK19_04845 [desR] => HPK19_04835 [FAD6]
* Oxygen is linked to HPK19_02740 [resE] (relation type not given)
* HPK19_02740 [resE] -> HPK19_02735 [resD] (phosphorylation)
* HPK19_02735 [resD] => HPK19_10225 [COX15]
* walK -> HPK19_17735 [vicR] (phosphorylation)
* Bacitracin is linked to HPK19_17460 [bceS] (relation type not given)
* HPK19_17460 [bceS] -> HPK19_17455 [bceR] (phosphorylation)
* HPK19_17455 [bceR] => HPK19_16200 [bceA]/HPK19_17465 [bceA]/HPK19_07960 [bceA]; HPK19_16195 [bceB]/HPK19_17470 [bceB]/HPK19_07965 [bceB]
* HPK19_07950 [braS]/HPK19_16190 [braS] -> HPK19_07955 [braR]/HPK19_16185 [braR] (phosphorylation)
* HPK19_07955 [braR]/HPK19_16185 [braR] => HPK19_16200 [bceA]/HPK19_17465 [bceA]/HPK19_07960 [bceA]; HPK19_16195 [bceB]/HPK19_17470 [bceB]/HPK19_07965 [bceB]
* HPK19_01450 [ciaH]/HPK19_06280 [ciaH] -| HPK19_13825 [ciaR]
* HPK19_13825 [ciaR] => HPK19_13825 [ciaR]; HPK19_01450 [ciaH]/HPK19_06280 [ciaH]
* HPK19_12695 [arlS]/HPK19_14445 [arlS]/HPK19_00150 [arlS] -> HPK19_12700 [arlR]/HPK19_14450 [arlR] (phosphorylation)
* HPK19_24225 [vanRC] => HPK19_19130 [vanX]; HPK19_20240 [vanY]/HPK19_24235 [vanY]/HPK19_01320 [vanY]
* HPK19_10500 [kinB]/HPK19_20345 [kinB]/HPK19_20355 [kinB] -> HPK19_17110 [spo0F] (phosphorylation)
* HPK19_17110 [spo0F] -> HPK19_23480 [spo0B] (phosphorylation)
* HPK19_23480 [spo0B] -> spo0A (phosphorylation)
* HPK19_05425 [kinC] -> spo0A; HPK19_17110 [spo0F] (phosphorylation)
* L-Glutamine is linked to HPK19_18755 [glnK] (relation type not given)
* HPK19_18755 [glnK] -> HPK19_18760 [glnL] (phosphorylation)
* HPK19_18760 [glnL] => glsA
* HPK19_17555 [yesM]/HPK19_20580 [yesM] -> HPK19_17550 [yesN] group (HPK19_17550 [yesN], HPK19_20585 [yesN], HPK19_20995 [yesN], HPK19_22200 [yesN], HPK19_24085 [yesN], HPK19_24300 [yesN]) (phosphorylation)
* HPK19_16490 [flgM] -| HPK19_09535 [fliA]

## Genes
* HPK19_17925: HAMP domain-containing protein [K07636; EC 2.7.13.3]
* HPK19_22825: PAS domain-containing protein [K07636; EC 2.7.13.3]
* HPK19_05900: HAMP domain-containing histidine kinase [K07636; EC 2.7.13.3]
* HPK19_20600: response regulator transcription factor [K07658]
* HPK19_22820: response regulator transcription factor [K07658]
* HPK19_07970: alkaline phosphatase [K01077; EC 3.1.3.1]
* pstS (HPK19_20890): phosphate ABC transporter substrate-binding protein PstS family protein [K02040]
* pstS (HPK19_20900): phosphate ABC transporter substrate-binding protein PstS family protein [K02040]
* HPK19_09010: serine protease [K04771; EC 3.4.21.107]
* HPK19_00155: response regulator transcription factor [K07665]
* HPK19_09535: FliA/WhiG family RNA polymerase sigma factor [K02405]
* HPK19_11190: histidine kinase [K07646; EC 2.7.13.3]
* kdpA (HPK19_11205): potassium-transporting ATPase subunit KdpA [K01546]
* kdpB (HPK19_11200): potassium-transporting ATPase subunit KdpB [K01547; EC 7.2.2.6]
* kdpC (HPK19_11195): potassium-transporting ATPase subunit KdpC [K01548]
* HPK19_13785: tripartite tricarboxylate transporter permease [K07793]
* HPK19_13790: tripartite tricarboxylate transporter TctB family protein [K07794]
* HPK19_13795: tripartite tricarboxylate transporter substrate binding protein [K07795]
* HPK19_02740: HAMP domain-containing protein [K07651; EC 2.7.13.3]
* HPK19_02735: response regulator transcription factor [K07775]
* HPK19_10225: heme A synthase [K02259; EC 1.17.99.9]
* walK (HPK19_17730): cell wall metabolism sensor histidine kinase WalK [K07652; EC 2.7.13.3]
* HPK19_17735: response regulator transcription factor [K07668]
* dnaA (HPK19_17870): chromosomal replication initiator protein DnaA [K02313]
* HPK19_17460: sensor histidine kinase [K11629; EC 2.7.13.3]
* HPK19_17455: response regulator transcription factor [K11630]
* HPK19_16200: ABC transporter ATP-binding protein [K11631]
* HPK19_17465: ABC transporter ATP-binding protein [K11631]
* HPK19_07960: ABC transporter ATP-binding protein [K11631]
* HPK19_16195: ABC transporter permease [K11632]
* HPK19_17470: ABC transporter permease [K11632]
* HPK19_07965: ABC transporter permease [K11632]
* HPK19_07950: sensor histidine kinase [K19081; EC 2.7.13.3]
* HPK19_16190: sensor histidine kinase [K19081; EC 2.7.13.3]
* HPK19_07955: response regulator transcription factor [K19082]
* HPK19_16185: response regulator transcription factor [K19082]
* dltA (HPK19_15200): D-alanine--poly(phosphoribitol) ligase subunit DltA [K03367; EC 6.1.1.13]
* dltB (HPK19_15205): D-alanyl-lipoteichoic acid biosynthesis protein DltB [K03739]
* dltC (HPK19_15210): D-alanine--poly(phosphoribitol) ligase subunit 2 [K14188; EC 6.1.1.13]
* dltD (HPK19_15215): D-alanyl-lipoteichoic acid biosynthesis protein DltD [K03740]
* mprF (HPK19_13725): bifunctional lysylphosphatidylglycerol flippase/synthetase MprF [K14205; EC 2.3.2.3]
* HPK19_22655: DUF2156 domain-containing protein [K14205; EC 2.3.2.3]
* HPK19_01450: HAMP domain-containing histidine kinase [K14982; EC 2.7.13.3]
* HPK19_06280: hypothetical protein [K14982; EC 2.7.13.3]
* HPK19_13825: response regulator transcription factor [K14983]
* HPK19_24225: response regulator transcription factor [K18349]
* HPK19_19130: SH3 domain-containing protein [K08641; EC 3.4.13.22]
* HPK19_20240: M15 family metallopeptidase [K07260; EC 3.4.17.14]
* HPK19_24235: M15 family metallopeptidase [K07260; EC 3.4.17.14]
* HPK19_01320: M15 family metallopeptidase [K07260; EC 3.4.17.14]
* HPK19_12695: HAMP domain-containing sensor histidine kinase [K18940; EC 2.7.13.3]
* HPK19_14445: HAMP domain-containing histidine kinase [K18940; EC 2.7.13.3]
* HPK19_00150: HAMP domain-containing histidine kinase [K18940; EC 2.7.13.3]
* HPK19_12700: response regulator transcription factor [K18941]
* HPK19_14450: response regulator transcription factor [K18941]
* HPK19_10500: sensor histidine kinase [K07697; EC 2.7.13.3]
* HPK19_20345: HAMP domain-containing histidine kinase [K07697; EC 2.7.13.3]
* HPK19_20355: two-component sensor histidine kinase [K07697; EC 2.7.13.3]
* HPK19_05425: hypothetical protein [K07698; EC 2.7.13.3]
* HPK19_17110: response regulator [K02490]
* HPK19_23480: sporulation protein [K06375; EC 2.7.-.-]
* spo0A (HPK19_01695): sporulation transcription factor Spo0A [K07699]
* HPK19_18750: NAD-dependent malic enzyme [K00027; EC 1.1.1.38]
* HPK19_22750: NAD-dependent malic enzyme [K00027; EC 1.1.1.38]
* HPK19_16515: sensor histidine kinase [K07777; EC 2.7.13.3]
* HPK19_16510: response regulator transcription factor [K07692]
* HPK19_21235: response regulator transcription factor [K07692]
* HPK19_05250: response regulator transcription factor [K07692]
* HPK19_04840: sensor histidine kinase [K07778; EC 2.7.13.3]
* HPK19_04845: response regulator transcription factor [K07693]
* HPK19_04835: fatty acid desaturase [K10255; EC 1.14.19.23, 1.14.19.45]
* HPK19_06620: hypothetical protein [K11617; EC 2.7.13.3]
* HPK19_07090: sensor histidine kinase [K11617; EC 2.7.13.3]
* HPK19_07085: response regulator transcription factor [K11618]
* HPK19_01970: flagellar basal body rod protein [K11619]
* HPK19_07095: cell wall-active antibiotics response protein [K11622]
* HPK19_12205: P-II family nitrogen regulator [K04751]
* HPK19_24720: glutamine synthetase [K01915; EC 6.3.1.2]
* glnA (HPK19_08150): type I glutamate--ammonia ligase [K01915; EC 6.3.1.2]
* HPK19_08155: glutamine synthetase [K01915; EC 6.3.1.2]
* HPK19_20010: CoA transferase subunit A [K01034; EC 2.8.3.8, 2.8.3.9]
* HPK19_02040: CoA transferase subunit A [K01034; EC 2.8.3.8, 2.8.3.9]
* HPK19_20015: CoA transferase subunit B [K01035; EC 2.8.3.8, 2.8.3.9]
* HPK19_02045: 3-oxoacid CoA-transferase subunit B [K01035; EC 2.8.3.8, 2.8.3.9]
* HPK19_11620: acetyl-CoA C-acetyltransferase [K00626; EC 2.3.1.9]
* HPK19_12510: acetyl-CoA C-acetyltransferase [K00626; EC 2.3.1.9]
* HPK19_17140: acetyl-CoA C-acetyltransferase [K00626; EC 2.3.1.9]
* HPK19_05995: acetyl-CoA C-acyltransferase [K00626; EC 2.3.1.9]
* rpoN (HPK19_15825): RNA polymerase factor sigma-54 [K03092]
* HPK19_16790: Crp/Fnr family transcriptional regulator [K10914]
* HPK19_18755: sensor histidine kinase [K07717; EC 2.7.13.3]
* HPK19_18760: response regulator [K07719]
* glsA (HPK19_21460): glutaminase A [K01425; EC 3.5.1.2]
* HPK19_17555: sensor histidine kinase [K07718; EC 2.7.13.3]
* HPK19_20580: sensor histidine kinase [K07718; EC 2.7.13.3]
* HPK19_17550: response regulator [K07720]
* HPK19_20585: response regulator [K07720]
* HPK19_20995: response regulator [K07720]
* HPK19_22200: helix-turn-helix domain-containing protein [K07720]
* HPK19_24085: AraC family transcriptional regulator [K07720]
* HPK19_24300: helix-turn-helix domain-containing protein [K07720]
* HPK19_15570: cytochrome ubiquinol oxidase subunit I [K00425; EC 7.1.1.7]
* HPK19_20160: cytochrome ubiquinol oxidase subunit I [K00425; EC 7.1.1.7]
* HPK19_20300: cytochrome ubiquinol oxidase subunit I [K00425; EC 7.1.1.7]
* HPK19_10405: cytochrome d ubiquinol oxidase subunit II [K00426; EC 7.1.1.7]
* cydB (HPK19_15565): cytochrome d ubiquinol oxidase subunit II [K00426; EC 7.1.1.7]
* cydB (HPK19_20155): cytochrome d ubiquinol oxidase subunit II [K00426; EC 7.1.1.7]
* HPK19_20305: cytochrome d ubiquinol oxidase subunit II [K00426; EC 7.1.1.7]
* HPK19_20465: low molecular weight phosphotyrosine protein phosphatase [K25307; EC 3.1.3.48]
* wecB (HPK19_20725): UDP-N-acetylglucosamine 2-epimerase (non-hydrolyzing) [K01791; EC 5.1.3.14]
* HPK19_20775: nucleotide sugar dehydrogenase [K02472; EC 1.1.1.336]
* HPK19_16490: flagellar biosynthesis anti-sigma factor FlgM [K02398]

## Compounds on the reference map, across all species
Oxygen; Orthophosphate; L-Glutamate; D-Glucose; Manganese; Oxaloacetate; Zinc cation; Succinate; L-Aspartate; L-Glutamine; Copper; Nitrite; D-Glucose 6-phosphate; Fumarate; (S)-Malate; Citrate; Acetoacetate; CO; Potassium cation; Nitrate; Hydrogen; Nickel; Magnesium cation; Ubiquinone; Nitric oxide; L-Noradrenaline; Nitrogen; L-Adrenaline; Menaquinone; L-Fucose; Trimethylamine N-oxide; Bacitracin; Tetrathionate; (3R)-3-Hydroxydodecanoyl-[acyl-carrier protein]; 2-Demethylmenaquinone; Fe-enterobactin; Vancomycin; Lead; Polymyxin B; N-(3-(S)-Hydroxybutyryl)homoserine lactone; 3-Hydroxy-palmitic acid methyl ester; Ramoplanin A2; Colistin sulfate; Fe3+; AI-2; 3',5'-Cyclic diGMP; CAI-1; 12-Methyltetradecanoic acid; cis-11-Methyl-2-dodecenoic acid; AIP-1; CSP; AIP-2; AIP-3; AIP-4; AgrD1 peptide

## Related pathways
* Oxidative phosphorylation; Peptidoglycan biosynthesis; Nitrogen metabolism; Flagellar assembly; Bacterial secretion system
